Organism: Spirodela polyrhiza
Source: MapMan bin assignment (MapMan store resource 545)

Genes assigned to this bin (1):
- spipo9g0009400

MapMan bin: RNA biosynthesis > RNA polymerase II-dependent transcription > transcription co-activation > SAGA complex > HAT histone acetyltransferase module > component GCN5/ADA4
Identifier: 15.3.4.3.1.1
Parent bin: RNA biosynthesis > RNA polymerase II-dependent transcription > transcription co-activation > SAGA complex > HAT histone acetyltransferase module
